Predicted complex CTSG-MPO
Organism: Homo sapiens
Complex Portal accession: CPX-16257

Components:
1. MPO (Myeloperoxidase, UniProt P05164)
2. CTSG (Cathepsin G, UniProt P08311)

hu.MAP: huMAP3_03846.1
Evidence: machine learning method evidence used in automatic assertion (ECO:0008004)